Other types of O-glycan biosynthesis - Anthonomus grandis grandis (boll weevil)
KEGG pathway agrg00514
Organism: Anthonomus grandis grandis (boll weevil) (Eukaryotes > Animals > Insects > Coleoptera)
Projected from a reference pathway through KEGG orthologs, so not all of it need apply to this organism.
Only part of this genome's gene assignments is listed here.
Class: Metabolism > Glycan biosynthesis and metabolism

[Reactions]
* UDP-alpha-D-galactose + Procollagen 5-hydroxy-L-lysine <=> UDP + 5-(D-Galactosyloxy)-L-lysine-procollagen (R03380, EC 2.4.1.50). Catalysed by collagen beta-1,O-galactosyltransferase: 126739926.
* UDP-N-acetyl-D-galactosamine + [Protein]-L-serine <=> UDP + Tn antigen (R05907, EC 2.4.1.41). Catalysed by polypeptide N-acetylgalactosaminyltransferase: Pgant1 (126733523), 126737231, 126737599, Pgant5 (126737967), 126738165, Pgant6 (126738857), Pgant9 (126739778), 126745681.
* UDP-D-galactose + Tn antigen <=> UDP + Thomsen-Friedenreich antigen (R05908, EC 2.4.1.122). Catalysed by glycoprotein-N-acetylgalactosamine 3-beta-galactosyltransferase: 126739623, C1GalTA (126744950), 126746293.
* Dolichyl phosphate D-mannose + [Protein]-L-serine <=> Dolichyl phosphate + G13027 (R07620, EC 2.4.1.109). Catalysed by dolichyl-phosphate-mannose-protein mannosyltransferase: twisted (126734395), rt (126744009).
* UDP-D-xylose + G13051 <=> UDP + G03532 (R09290, EC 2.4.2.42). Catalysed by UDP-D-xylose:beta-D-glucoside alpha-1,3-D-xylosyltransferase: 126741496.
* GDP-L-fucose + [Protein]-L-serine <=> GDP + G13052 (R09295, EC 2.4.1.221). Catalysed by peptide-O-fucosyltransferase: 126747865.
* UDP-N-acetyl-D-glucosamine + G13052 <=> UDP + G13053 (R09296, EC 2.4.1.222). Catalysed by fringe: 126746517.
* UDP-N-acetyl-D-glucosamine + [Protein]-L-serine <=> UDP + G12573 (R09304, EC 2.4.1.255). Catalysed by protein O-GlcNAc transferase: 126744749, 126749383; EGF domain-specific O-GlcNAc transferase: Eogt (126739799).
* UDP-D-glucose + [Protein]-L-serine <=> UDP + G13051 (R09315, EC 2.4.1.376). Catalysed by EGF-domain serine glucosyl/xylosyltransferase: 126740472.
* UDP-D-glucose + G13052 <=> UDP + G10981 (R09316, EC 2.4.1.-). Catalysed by UDP-glucose:O-linked fucose beta-1,3-glucosyltransferase: 126741888.
* UDP-D-glucuronate + Thomsen-Friedenreich antigen <=> UDP + Glucuronylated core 1 glycans (linear) (R12482, EC 2.4.1.135). Catalysed by beta-1,3-glucuronyltransferase P: 126748334.
* UDP-D-xylose + G03532 <=> UDP + G10913 (R12637, EC 2.4.2.62). Catalysed by xylosyl alpha-1,3-xylosyltransferase: 126743709.
